Pathway: Fluorobenzoate degradation - Amycolatopsis cynarae
KEGG pathway acyn00364
Organism: Amycolatopsis cynarae (Prokaryotes > Bacteria > Actinomycetota > Amycolatopsis)
Genes are placed on KEGG's reference pathway by orthology. The organism may not use every step.
Only part of this genome's gene assignments is listed here.
Class: Metabolism > Xenobiotics biodegradation and metabolism

Reactions:
5-Fluoromuconolactone => 2-Maleylacetate. 5-Fluoromuconolactone + H2O <=> 2-Maleylacetate + Hydrofluoric acid (R08120, EC 3.1.1.45). Catalysed by carboxymethylenebutenolidase: ORV05_02665, ORV05_15920, ORV05_27825.
4-Fluoromuconolactone => 2-Maleylacetate. 4-Fluoromuconolactone + H2O <=> 2-Maleylacetate + Hydrofluoric acid (R08121, EC 3.1.1.45). Catalysed by carboxymethylenebutenolidase: ORV05_02665, ORV05_15920, ORV05_27825.
